Lamtor5
Organism: Mus musculus (translated from human by orthology)
Evidence: text mining, prediction, high-throughput screens or automatic expansion of pathway diagrams; not curated as such by hand
Identifier: Q9D1L9
Protein name: Ragulator complex protein LAMTOR5

Text-mined or predicted regulation:
- Myc (Myc proto-oncogene protein) induces transcription of Lamtor5 [ExTRI; PMID 18158869]
- Sp1 induces transcription of Lamtor5 [ExTRI; PMID 23291272]
- Tbp (TATA-box-binding protein) induces transcription of Lamtor5 [ExTRI; PMID 23494474]
- Transcription factors without a cited paper, each regulates transcription of Lamtor5: Bach2, Brf2, Clock, Foxk2, Kmt2b, Nfe2, Pknox1, Znf318 [ReMap, DoRothEA confidence D]; Cebpa, Ctcf, Ets1, Fos, Hnf4a, Mitf, Stat1, Tal1 [PAZAR, DoRothEA confidence D]; Creb3 [ARACNe-GTEx, ReMap, DoRothEA confidence C]; E2f4 [ARACNe-GTEx, PAZAR, DoRothEA confidence D]